Vancomycin resistance - Neisseria gonorrhoeae NCCP11945
KEGG pathway ngk01502
Organism: Neisseria gonorrhoeae NCCP11945 (Prokaryotes > Bacteria > Betaproteobacteria > Neisseria)
The steps and any description are KEGG's general ones. This genome's genes are matched to them by orthology.
Class: Human Diseases > Drug resistance: antimicrobial

[Genes]
NGK_1820: D-alanylalanine synthetase [K01921; EC 6.3.2.4]
NGK_1514: Alr [K01775; EC 5.1.1.1]
NGK_1829: putative UDP-MurNAc-pentapeptide synthetase [K01929; EC 6.3.2.10]
NGK_1826: Phospho-N-acetylmuramoyl-pentapeptide-transferase [K01000; EC 2.7.8.13]
NGK_1822: MurG [K02563; EC 2.4.1.227]
